Organism: Rubritalea squalenifaciens DSM 18772. Proteins placed by automatic annotation (unreviewed entries).

Member: D-alanine--D-alanine ligase (EC 6.3.2.4). Genes: ddl (SAMN02745181_2578, A0A1M6M2P3)
  2 D-alanine + ATP = D-alanyl-D-alanine + ADP + phosphate + H(+) [RHEA:11224]
Member: glutamate racemase (EC 5.1.1.3). Genes: murI (SAMN02745181_2546, A0A1M6LYW5)
  L-glutamate = D-glutamate [RHEA:12813]
Member: UDP-N-acetylmuramoyl-L-alanine--D-glutamate ligase (EC 6.3.2.9). Genes: murD (SAMN02745181_3164, A0A1M6PEF5)
  UDP-N-acetyl-alpha-D-muramoyl-L-alanine + D-glutamate + ATP = UDP-N-acetyl-alpha-D-muramoyl-L-alanyl-D-glutamate + ADP + phosphate + H(+) [RHEA:16429]
Member: UDP-N-acetylglucosamine 1-carboxyvinyltransferase (EC 2.5.1.7). Genes: murA (SAMN02745181_1204, A0A1M6GLT3)
  phosphoenolpyruvate + UDP-N-acetyl-alpha-D-glucosamine = UDP-N-acetyl-3-O-(1-carboxyvinyl)-alpha-D-glucosamine + phosphate [RHEA:18681]
Member: UDP-N-acetylmuramate--L-alanine ligase (EC 6.3.2.8); UDP-N-acetylmuramate dehydrogenase (EC 1.3.1.98). Genes: murB (SAMN02745181_2574, A0A1M6M1V8)
  UDP-N-acetyl-alpha-D-muramate + L-alanine + ATP = UDP-N-acetyl-alpha-D-muramoyl-L-alanine + ADP + phosphate + H(+) [RHEA:23372]
  UDP-N-acetyl-alpha-D-muramate + NADP(+) = UDP-N-acetyl-3-O-(1-carboxyvinyl)-alpha-D-glucosamine + NADPH + H(+) [RHEA:12248]
Member: UDP-N-acetylmuramoyl-L-alanyl-D-glutamate--2,6-diaminopimelate ligase (EC 6.3.2.13). Genes: murE (SAMN02745181_3161, A0A1M6PE66)
  UDP-N-acetyl-alpha-D-muramoyl-L-alanyl-D-glutamate + meso-2,6-diaminopimelate + ATP = UDP-N-acetyl-alpha-D-muramoyl-L-alanyl-gamma-D-glutamyl-meso-2,6-diaminopimelate + ADP + phosphate + H(+) [RHEA:23676]
Member: UDP-N-acetylmuramoyl-tripeptide--D-alanyl-D-alanine ligase (EC 6.3.2.10). Genes: murF (SAMN02745181_3162, A0A1M6PE81)
  D-alanyl-D-alanine + UDP-N-acetyl-alpha-D-muramoyl-L-alanyl-gamma-D-glutamyl-meso-2,6-diaminopimelate + ATP = UDP-N-acetyl-alpha-D-muramoyl-L-alanyl-gamma-D-glutamyl-meso-2,6-diaminopimeloyl-D-alanyl-D-alanine + ADP + phosphate + H(+) [RHEA:28374]
Member: phospho-N-acetylmuramoyl-pentapeptide-transferase (EC 2.7.8.13). Genes: mraY (SAMN02745181_3163, A0A1M6PE89)
  UDP-N-acetyl-alpha-D-muramoyl-L-alanyl-gamma-D-glutamyl-meso-2,6-diaminopimeloyl-D-alanyl-D-alanine + di-trans,octa-cis-undecaprenyl phosphate = di-trans,octa-cis-undecaprenyl diphospho-N-acetyl-alpha-D-muramoyl-L-alanyl-D-glutamyl-meso-2,6-diaminopimeloyl-D-alanyl-D-alanine + UMP [RHEA:28386]
Member: undecaprenyldiphospho-muramoylpentapeptide beta-N-acetylglucosaminyltransferase (EC 2.4.1.227). Genes: murG (SAMN02745181_2573, A0A1M6M1V2)
  di-trans,octa-cis-undecaprenyl diphospho-N-acetyl-alpha-D-muramoyl-L-alanyl-D-glutamyl-meso-2,6-diaminopimeloyl-D-alanyl-D-alanine + UDP-N-acetyl-alpha-D-glucosamine = di-trans,octa-cis-undecaprenyl diphospho-[N-acetyl-alpha-D-glucosaminyl-(1->4)]-N-acetyl-alpha-D-muramoyl-L-alanyl-D-glutamyl-meso-2,6-diaminopimeloyl-D-alanyl-D-alanine + UDP + H(+) [RHEA:31227]
Other members. Genes: SAMN02745181_1463 (A0A1M6HG12), SAMN02745181_1567 (A0A1M6HTX6), SAMN02745181_2721 (A0A1M6MG52), murJ (SAMN02745181_2881, A0A1M6NK79), SAMN02745181_2928 (A0A1M6NQ11), SAMN02745181_2994 (A0A1M6NWH4), SAMN02745181_3584 (A0A1M6R9T9), SAMN02745181_3654 (A0A1M6RQ10), SAMN02745181_3831 (A0A1M6SI83)

Pathway: peptidoglycan biosynthesis (cell wall biogenesis) in Rubritalea squalenifaciens DSM 18772.
